Exopolysaccharide biosynthesis - Acholeplasma brassicae
KEGG pathway abra00543
Organism: Acholeplasma brassicae (Prokaryotes > Bacteria > Mycoplasmatota > Acholeplasma)
The steps and any description are KEGG's general ones. This genome's genes are matched to them by orthology.
Class: Metabolism > Glycan biosynthesis and metabolism

Extracellular polysaccharides or exopolysaccharides (EPS) are diverse macromolecules synthesized by microorganisms and secreted into the surrounding environment. Major parts of biofilms for bacterial communities are formed by exopolysaccharides, such as colonic acid, alginate, Psl polysaccharide, poly-N-acetyl-glucosamine and vibrio polysaccharide. Other examples of EPSs include amylovoran and stewartan in plant-pathogenic bacteria, as well as industrially used xanthan.

## Genes
* cysE (BN85312390): Serine acetyltransferase [K00640; EC 2.3.1.30]
